Fatty acids biosynthesis in Peterkaempfera bronchialis DSM 106435

Genome GCF_003258605.2 (Actinomycetota); 13 of 15 orthologous groups present.

- AccA, Acetyl-CoA carboxylase alpha subunit (COG0825; EC 6.4.1.2): C7M71_RS08985 (WP_114914272.1, 524 aa), C7M71_RS32300 (WP_229759246.1, 234 aa)
- AccC, Biotin carboxylase (COG0439; EC 6.3.4.14): C7M71_RS04305 (WP_111490610.1, 410 aa), C7M71_RS04315 (WP_111491812.1, 409 aa)
- AccD, Acetyl-CoA carboxylase beta subunit (COG0777; EC 6.4.1.2): C7M71_RS08985 (WP_114914272.1, 524 aa), C7M71_RS32295 (WP_229758949.1, 277 aa)
- FabD, Malonyl CoA-acyl carrier protein transacylase (COG0331; EC 2.3.1.39): C7M71_RS08350 (WP_111492854.1, 319 aa), C7M71_RS25915 (WP_111490654.1, 319 aa)
- FabH, 3-oxoacyl-[acyl-carrier-protein] synthase III (COG0332; EC 2.3.1.41;EC 2.3.1.180): C7M71_RS07345 (WP_229758597.1, 323 aa), C7M71_RS07350 (WP_111489753.1, 346 aa), C7M71_RS08355 (WP_111492855.1, 348 aa), C7M71_RS12425 (WP_111491797.1, 314 aa), C7M71_RS14720 (WP_111488754.1, 340 aa), C7M71_RS16995 (WP_111489526.1, 321 aa), C7M71_RS25300 (WP_111492779.1, 343 aa), C7M71_RS28195 (WP_229758971.1, 340 aa)
- FabG, 3-oxoacyl-[acyl-carrier-protein] reductase (COG1028; EC 1.1.1.100): C7M71_RS00400 (WP_162824086.1, 304 aa), C7M71_RS00455 (WP_111490608.1, 256 aa), C7M71_RS00585 (WP_111489570.1, 252 aa), C7M71_RS00610 (WP_111489565.1, 249 aa), C7M71_RS00880 (WP_111492290.1, 269 aa), C7M71_RS01150 (WP_111489140.1, 310 aa), C7M71_RS02485 (WP_229758487.1, 270 aa), C7M71_RS02710 (WP_111489691.1, 263 aa), C7M71_RS04060 (WP_111492980.1, 255 aa), C7M71_RS04065 (WP_111492981.1, 251 aa), C7M71_RS04240 (WP_111490620.1, 257 aa), C7M71_RS04340 (WP_111491817.1, 252 aa), C7M71_RS06700 (WP_111495146.1, 263 aa), C7M71_RS07370 (WP_111489757.1, 253 aa), C7M71_RS07435 (WP_175607778.1, 293 aa), C7M71_RS09410 (WP_111492320.1, 239 aa), C7M71_RS14745 (WP_111488748.1, 256 aa), C7M71_RS16370 (WP_111489647.1, 319 aa), C7M71_RS16980 (WP_111489529.1, 1580 aa), C7M71_RS18255 (WP_229758791.1, 247 aa), C7M71_RS24160 (WP_111490362.1, 253 aa), C7M71_RS24255 (WP_111490345.1, 239 aa), C7M71_RS24585 (WP_111489496.1, 1829 aa), C7M71_RS24635 (WP_175607742.1, 2094 aa), C7M71_RS24640 (WP_114914543.1, 3040 aa), C7M71_RS25015 (WP_111489054.1, 246 aa), C7M71_RS25700 (WP_114914564.1, 4086 aa), C7M71_RS25720 (WP_229758911.1, 4641 aa), C7M71_RS26415 (WP_111491660.1, 492 aa), C7M71_RS26875 (WP_111489852.1, 247 aa), C7M71_RS26880 (WP_229758936.1, 262 aa), C7M71_RS27545 (WP_111491456.1, 246 aa), C7M71_RS27870 (WP_111489679.1, 278 aa), C7M71_RS29080 (WP_111491102.1, 259 aa), C7M71_RS29345 (WP_111490743.1, 240 aa), C7M71_RS30015 (WP_111488830.1, 256 aa), C7M71_RS30260 (WP_229759014.1, 242 aa), C7M71_RS32425 (WP_265737635.1, 2184 aa)
- FabI, Enoyl-[acyl-carrier-protein] reductase (COG0623; EC 1.3.1.9): C7M71_RS24260 (WP_111490344.1, 260 aa)
- FabB, 3-oxoacyl-[acyl-carrier-protein] synthase (COG0304; EC 2.3.1.41): C7M71_RS07270 (WP_111489738.1, 391 aa), C7M71_RS08365 (WP_114914257.1, 422 aa), C7M71_RS10825 (WP_111489595.1, 403 aa), C7M71_RS28850 (WP_111490858.1, 422 aa), C7M71_RS28855 (WP_111490857.1, 413 aa)
- PaaJ, Acetyl-CoA acetyltransferase (COG0183; EC 2.3.1.9): C7M71_RS00390 (WP_111488938.1, 386 aa), C7M71_RS00495 (WP_111490597.1, 547 aa), C7M71_RS00500 (WP_111490596.1, 390 aa), C7M71_RS00540 (WP_111490591.1, 388 aa), C7M71_RS01135 (WP_111489143.1, 378 aa), C7M71_RS01160 (WP_111489138.1, 401 aa), C7M71_RS01220 (WP_111489126.1, 381 aa), C7M71_RS07390 (WP_111489769.1, 387 aa), C7M71_RS08125 (WP_111491033.1, 407 aa), C7M71_RS18425 (WP_111490461.1, 401 aa), C7M71_RS19095 (WP_111490514.1, 406 aa), C7M71_RS20865 (WP_111491522.1, 400 aa), C7M71_RS23280 (WP_111490071.1, 406 aa), C7M71_RS26850 (WP_162824404.1, 394 aa), C7M71_RS26870 (WP_111489853.1, 386 aa)
- FadB, 3-hydroxyacyl-CoA dehydrogenase (COG1250; EC 1.1.1.35): C7M71_RS07355 (WP_111489754.1, 298 aa), C7M71_RS08135 (WP_111491035.1, 308 aa), C7M71_RS20795 (WP_111490826.1, 285 aa), C7M71_RS23275 (WP_111490070.1, 708 aa), C7M71_RS24025 (WP_111490931.1, 593 aa), C7M71_RS27955 (WP_111494513.1, 289 aa)
- CaiD, Enoyl-CoA hydratase/carnithine racemase (COG1024; EC 4.2.1.17;EC 4.2.1.149): C7M71_RS00350 (WP_111488950.1, 260 aa), C7M71_RS00380 (WP_111488942.1, 289 aa), C7M71_RS00405 (WP_111492920.1, 264 aa), C7M71_RS00435 (WP_111492914.1, 256 aa), C7M71_RS00475 (WP_111490600.1, 271 aa), C7M71_RS00520 (WP_111490593.1, 254 aa), C7M71_RS00525 (WP_229758438.1, 282 aa), C7M71_RS00565 (WP_111490586.1, 358 aa), C7M71_RS01130 (WP_114914122.1, 274 aa), C7M71_RS01200 (WP_111489130.1, 353 aa), C7M71_RS01495 (WP_111494187.1, 262 aa), C7M71_RS03575 (WP_111492498.1, 257 aa), C7M71_RS04405 (WP_111490375.1, 269 aa), C7M71_RS07360 (WP_111489755.1, 267 aa), C7M71_RS07365 (WP_111489756.1, 259 aa), C7M71_RS08130 (WP_111491034.1, 249 aa), C7M71_RS17060 (WP_111489513.1, 259 aa), C7M71_RS19650 (WP_111492907.1, 267 aa), C7M71_RS20435 (WP_114914712.1, 259 aa), C7M71_RS21060 (WP_111493013.1, 257 aa), C7M71_RS23275 (WP_111490070.1, 708 aa), C7M71_RS24155 (WP_111490368.1, 280 aa), C7M71_RS26860 (WP_111489855.1, 813 aa), C7M71_RS29460 (WP_111490689.1, 365 aa), C7M71_RS30375 (WP_229759018.1, 208 aa), C7M71_RS30840 (WP_162824405.1, 96 aa), C7M71_RS32405 (WP_229759017.1, 52 aa)
- CaiA, Acyl-CoA dehydrogenase (COG1960; EC 1.3.99.-): C7M71_RS00355 (WP_111488948.1, 368 aa), C7M71_RS00360 (WP_111488946.1, 321 aa), C7M71_RS00410 (WP_111492919.1, 370 aa), C7M71_RS00415 (WP_111492918.1, 397 aa), C7M71_RS00420 (WP_111492917.1, 309 aa), C7M71_RS00425 (WP_111492916.1, 430 aa), C7M71_RS00430 (WP_111492915.1, 380 aa), C7M71_RS00470 (WP_111490601.1, 408 aa), C7M71_RS00510 (WP_194104074.1, 373 aa), C7M71_RS00515 (WP_111490594.1, 365 aa), C7M71_RS00590 (WP_111489569.1, 392 aa), C7M71_RS00615 (WP_111489564.1, 433 aa), C7M71_RS00770 (WP_229759021.1, 385 aa), C7M71_RS01165 (WP_111489137.1, 367 aa), C7M71_RS01170 (WP_111489136.1, 373 aa), C7M71_RS01250 (WP_111489120.1, 718 aa), C7M71_RS01805 (WP_111491849.1, 413 aa), C7M71_RS03305 (WP_111495052.1, 427 aa), C7M71_RS04050 (WP_111492979.1, 405 aa), C7M71_RS04415 (WP_162824131.1, 408 aa), C7M71_RS06835 (WP_111489181.1, 407 aa), C7M71_RS06845 (WP_111489179.1, 406 aa), C7M71_RS07225 (WP_114914234.1, 369 aa), C7M71_RS09610 (WP_111493150.1, 396 aa), C7M71_RS09800 (WP_111490228.1, 544 aa), C7M71_RS10720 (WP_111489578.1, 385 aa), C7M71_RS15025 (WP_111488660.1, 613 aa), C7M71_RS16925 (WP_111489537.1, 372 aa), C7M71_RS17035 (WP_111489518.1, 381 aa), C7M71_RS18430 (WP_111490460.1, 385 aa), C7M71_RS21870 (WP_111494400.1, 659 aa), C7M71_RS23995 (WP_111490937.1, 400 aa), C7M71_RS26230 (WP_111494495.1, 396 aa), C7M71_RS26855 (WP_111489856.1, 381 aa), C7M71_RS28680 (WP_111492147.1, 390 aa)
- AcpP, Acyl carrier protein (COG0236): C7M71_RS05345 (WP_111489343.1, 81 aa), C7M71_RS08360 (WP_111492856.1, 80 aa), C7M71_RS16930 (WP_111489536.1, 1507 aa), C7M71_RS16980 (WP_111489529.1, 1580 aa), C7M71_RS24635 (WP_175607742.1, 2094 aa), C7M71_RS24640 (WP_114914543.1, 3040 aa), C7M71_RS25145 (WP_111489006.1, 3645 aa), C7M71_RS25700 (WP_114914564.1, 4086 aa), C7M71_RS25705 (WP_114914565.1, 4937 aa), C7M71_RS25740 (WP_114914569.1, 3629 aa), C7M71_RS25755 (WP_114914571.1, 2108 aa), C7M71_RS28215 (WP_111491824.1, 1986 aa), C7M71_RS28860 (WP_111490856.1, 85 aa), C7M71_RS30865 (WP_162824434.1, 92 aa), C7M71_RS32425 (WP_265737635.1, 2184 aa)
Not found in this genome: AccB (COG0511), FabA (COG0764)
